Menaquinone biosynthesis in Tabrizicola piscis K13M18

Genome GCF_003940805.1 (Alphaproteobacteria); 5 of 12 orthologous groups present.

- MenH, 2-succinyl-6-hydroxy-2,4-cyclohexadiene-1-carboxylate synthase (COG0596; EC 4.2.99.20): EI545_RS01890 (WP_245990236.1, 305 aa), EI545_RS02250 (WP_216842479.1, 288 aa), EI545_RS04895 (WP_125324433.1, 230 aa), EI545_RS05595 (WP_125324555.1, 265 aa), EI545_RS05600 (WP_125324556.1, 239 aa), EI545_RS07195 (WP_125324841.1, 256 aa), EI545_RS07705 (WP_125324934.1, 648 aa), EI545_RS09660 (WP_125325279.1, 325 aa), EI545_RS10230 (WP_125325382.1, 323 aa), EI545_RS12295 (WP_125325739.1, 327 aa), EI545_RS15045 (WP_125326226.1, 276 aa), EI545_RS15460 (WP_125326299.1, 275 aa), EI545_RS15470 (WP_245990088.1, 258 aa), EI545_RS15475 (WP_125326302.1, 241 aa), EI545_RS16600 (WP_125326491.1, 590 aa), EI545_RS17525 (WP_125326656.1, 266 aa), EI545_RS17905 (WP_125326724.1, 305 aa), EI545_RS18885 (WP_125326915.1, 281 aa), EI545_RS19075 (WP_245990382.1, 304 aa)
- MenE/FadK, O-succinylbenzoic acid-CoA ligase (COG0318; EC 6.2.1.26): EI545_RS00050 (WP_125323524.1, 518 aa), EI545_RS02230 (WP_245990245.1, 515 aa), EI545_RS02680 (WP_125324040.1, 490 aa), EI545_RS06505 (WP_125324714.1, 382 aa), EI545_RS11210 (WP_125325557.1, 509 aa), EI545_RS14985 (WP_125326217.1, 508 aa), EI545_RS15450 (WP_125326298.1, 630 aa)
- FadM, 1,4-dihydroxy-2-naphthoyl-CoA hydrolase (COG0824; EC 3.1.2.28): EI545_RS02920 (WP_125324079.1, 176 aa), EI545_RS05965 (WP_125324618.1, 134 aa), EI545_RS11350 (WP_125325580.1, 135 aa), EI545_RS11460 (WP_125325599.1, 152 aa), EI545_RS14055 (WP_125326056.1, 488 aa)
- Add, 6-amino-6-deoxyfutalosine deaminase (COG1816; EC 3.5.4.40): EI545_RS07125 (WP_125324828.1, 325 aa)
- MtnN, Futalosine hydrolase (COG0775; EC 3.2.2.26): EI545_RS10145 (WP_125325365.1, 493 aa)
Not found in this genome: MenF (COG1169), MenD (COG1165), MenC (COG1441), MenB (COG0447), MenA (COG1575), MqnA (COG1427), MqnD (COG2107)
